Methylglyoxal degradation in Glarea lozoyensis 74030

Class: Secondary metabolite metabolism. Proteins placed by automatic annotation (unreviewed entries).

Sub-pathway: (R)-lactate from methylglyoxal
Step 2 of 2: hydroxyacylglutathione hydrolase (EC 3.1.2.6). Genes: M7I_4092 (H0EN89)
  an S-(2-hydroxyacyl)glutathione + H2O = a 2-hydroxy carboxylate + glutathione + H(+) [RHEA:21864]

Not placed at a step:
Other members. Genes: M7I_7005 (H0EW29)
